# DNA damage response > mismatch repair (MMR) > MSH2-x mismatch repair heterodimer components

Organism: Populus trichocarpa
Source: MapMan bin assignment (PLAZA 5.0)

DNA damage response > mismatch repair (MMR) > MSH2-x mismatch repair heterodimer components > component MSH2 (1):
LOC7484706

DNA damage response > mismatch repair (MMR) > MSH2-x mismatch repair heterodimer components > component MSH3 (1):
LOC7474039

DNA damage response > mismatch repair (MMR) > MSH2-x mismatch repair heterodimer components > component MSH6 (1):
LOC112326168

DNA damage response > mismatch repair (MMR) > MSH2-x mismatch repair heterodimer components > component MSH7 (2):
LOC112327899 LOC18100405

Identifier: 14.7.1
Parent bin: DNA damage response > mismatch repair (MMR)
Child terms with annotated genes: DNA damage response > mismatch repair (MMR) > MSH2-x mismatch repair heterodimer components > component MSH2 (1); DNA damage response > mismatch repair (MMR) > MSH2-x mismatch repair heterodimer components > component MSH3 (1); DNA damage response > mismatch repair (MMR) > MSH2-x mismatch repair heterodimer components > component MSH6 (1); DNA damage response > mismatch repair (MMR) > MSH2-x mismatch repair heterodimer components > component MSH7 (2)
